EMBL GEMs Streptomyces cinnamoneus ATCC 12686: Cell Envelope Biosynthesis
Organism: Streptomyces cinnamoneus ATCC 12686
105 reactions and 57 genes.
The model file names no subsystems; reactions are grouped by the subsystem or pathway that their identifiers have in BiGG, VMH, KEGG or MetaCyc, so a group may be only a fragment of its pathway.

1. 3-oxoacyl-[acyl-carrier-protein] reductase (n-C4:0), EC 1.1.1.100
   Acetoacetyl-ACP + H+ + NADPH <-> (3R)-3-Hydroxyacyl-[acyl-carrier protein] + NADP+  (cytosol)
   Genes: WP_071962446.1 or WP_071964171.1 or WP_071964731.1 or WP_071966899.1 or WP_071966941.1

2. 3-hydroxyacyl-[acyl-carrier-protein] dehydratase (n-C4:0), EC 4.2.1.58
   (3R)-3-Hydroxyacyl-[acyl-carrier protein] -> But-2-enoyl-[acyl-carrier protein] + H2O  (cytosol)
   Genes: WP_071965575.1 or WP_079274473.1

3. Enoyl-[acyl-carrier-protein] reductase (NADH) (n-C4:0), EC 2.3.1.-
   But-2-enoyl-[acyl-carrier protein] + H+ + NADH -> Butyryl-ACP (n-C4:0ACP) + NAD+  (cytosol)
   Genes: WP_071962051.1

4. 3-oxoacyl-[acyl-carrier-protein] synthase (n-C6:0), EC 2.3.1.86
   Butyryl-ACP (n-C4:0ACP) + H+ + Malonyl-[acyl-carrier protein] -> 3-Oxohexanoyl-[acyl-carrier protein] + Acyl carrier protein + CO2  (cytosol)
   Genes: WP_071965047.1 or WP_071965050.1 or WP_071966635.1 or WP_071967050.1 or WP_071967520.1

5. 3-oxoacyl-[acyl-carrier-protein] reductase (n-C6:0), EC 2.3.1.86
   3-Oxohexanoyl-[acyl-carrier protein] + H+ + NADPH <-> (R)-3-Hydroxyhexanoyl-[acyl-carrier protein] + NADP+  (cytosol)
   Genes: WP_071962446.1 or WP_071964171.1 or WP_071964731.1 or WP_071966899.1 or WP_071966941.1

6. 3-hydroxyacyl-[acyl-carrier-protein] dehydratase (n-C6:0), EC 4.2.1.59
   (R)-3-Hydroxyhexanoyl-[acyl-carrier protein] -> H2O + Trans-Hex-2-enoyl-[acyl-carrier protein]  (cytosol)
   Genes: WP_071965575.1 or WP_079274473.1

7. Enoyl-[acyl-carrier-protein] reductase (NADH) (n-C6:0), EC 2.3.1.-
   H+ + NADH + Trans-Hex-2-enoyl-[acyl-carrier protein] -> Hexanoyl-ACP (n-C6:0ACP) + NAD+  (cytosol)
   Genes: WP_071962051.1

8. 3-oxoacyl-[acyl-carrier-protein] synthase (n-C8:0), EC 2.3.1.86
   H+ + Hexanoyl-ACP (n-C6:0ACP) + Malonyl-[acyl-carrier protein] -> 3-Oxooctanoyl-[acyl-carrier protein] + Acyl carrier protein + CO2  (cytosol)
   Genes: WP_071965047.1 or WP_071965050.1 or WP_071966635.1 or WP_071967050.1 or WP_071967520.1

9. 3-oxoacyl-[acyl-carrier-protein] reductase (n-C8:0), EC 2.3.1.86
   3-Oxooctanoyl-[acyl-carrier protein] + H+ + NADPH <-> (R)-3-Hydroxyoctanoyl-[acyl-carrier protein] + NADP+  (cytosol)
   Genes: WP_071962446.1 or WP_071964171.1 or WP_071964731.1 or WP_071966899.1 or WP_071966941.1

10. 3-hydroxyacyl-[acyl-carrier-protein] dehydratase (n-C8:0), EC 4.2.1.59
   (R)-3-Hydroxyoctanoyl-[acyl-carrier protein] -> H2O + Trans-Oct-2-enoyl-[acyl-carrier protein]  (cytosol)
   Genes: WP_071965575.1 or WP_079274473.1

11. Enoyl-[acyl-carrier-protein] reductase (NADH) (n-C8:0), EC 2.3.1.-
   H+ + NADH + Trans-Oct-2-enoyl-[acyl-carrier protein] -> NAD+ + Octanoyl-ACP (n-C8:0ACP)  (cytosol)
   Genes: WP_071962051.1

12. 3-oxoacyl-[acyl-carrier-protein] synthase (n-C10:0), EC 2.3.1.86
   H+ + Malonyl-[acyl-carrier protein] + Octanoyl-ACP (n-C8:0ACP) -> 3-Oxodecanoyl-[acyl-carrier protein] + Acyl carrier protein + CO2  (cytosol)
   Genes: WP_071965047.1 or WP_071965050.1 or WP_071966635.1 or WP_071967050.1 or WP_071967520.1

13. 3-oxoacyl-[acyl-carrier-protein] reductase (n-C10:0), EC 2.3.1.86
   3-Oxodecanoyl-[acyl-carrier protein] + H+ + NADPH <-> (R)-3-Hydroxydecanoyl-[acyl-carrier protein] + NADP+  (cytosol)
   Genes: WP_071962446.1 or WP_071964171.1 or WP_071964731.1 or WP_071966899.1 or WP_071966941.1

14. 3-hydroxyacyl-[acyl-carrier-protein] dehydratase (n-C10:0), EC 4.2.1.59
   (R)-3-Hydroxydecanoyl-[acyl-carrier protein] -> H2O + Trans-Dec-2-enoyl-[acyl-carrier protein]  (cytosol)
   Genes: WP_071965575.1 or WP_079274473.1

15. Enoyl-[acyl-carrier-protein] reductase (NADH) (n-C10:0), EC 2.3.1.-
   H+ + NADH + Trans-Dec-2-enoyl-[acyl-carrier protein] -> Decanoyl-ACP (n-C10:0ACP) + NAD+  (cytosol)
   Genes: WP_071962051.1

16. 3-oxoacyl-[acyl-carrier-protein] synthase (n-C12:0), EC 2.3.1.86
   Decanoyl-ACP (n-C10:0ACP) + H+ + Malonyl-[acyl-carrier protein] -> 3-Oxododecanoyl-[acyl-carrier protein] + Acyl carrier protein + CO2  (cytosol)
   Genes: WP_071965047.1 or WP_071965050.1 or WP_071966635.1 or WP_071967050.1 or WP_071967520.1

17. 3-oxoacyl-[acyl-carrier-protein] reductase (n-C12:0), EC 2.3.1.86
   3-Oxododecanoyl-[acyl-carrier protein] + H+ + NADPH <-> (R)-3-Hydroxydodecanoyl-[acyl-carrier protein] + NADP+  (cytosol)
   Genes: WP_071962446.1 or WP_071964171.1 or WP_071964731.1 or WP_071966899.1 or WP_071966941.1

18. 3-hydroxyacyl-[acyl-carrier-protein] dehydratase (n-C12:0), EC 4.2.1.59
   (R)-3-Hydroxydodecanoyl-[acyl-carrier protein] -> H2O + Trans-Dodec-2-enoyl-[acyl-carrier protein]  (cytosol)
   Genes: WP_071965575.1 or WP_079274473.1

19. Enoyl-[acyl-carrier-protein] reductase (NADH) (n-C12:0), EC 2.3.1.-
   H+ + NADH + Trans-Dodec-2-enoyl-[acyl-carrier protein] -> Dodecanoyl-ACP (n-C12:0ACP) + NAD+  (cytosol)
   Genes: WP_071962051.1

20. 3-oxoacyl-[acyl-carrier-protein] synthase (n-C14:0), EC 2.3.1.86
   Dodecanoyl-ACP (n-C12:0ACP) + H+ + Malonyl-[acyl-carrier protein] -> 3-Oxotetradecanoyl-[acyl-carrier protein] + Acyl carrier protein + CO2  (cytosol)
   Genes: WP_071965047.1 or WP_071965050.1 or WP_071966635.1 or WP_071967050.1 or WP_071967520.1

21. 3-oxoacyl-[acyl-carrier-protein] reductase (n-C14:0), EC 2.3.1.86
   3-Oxotetradecanoyl-[acyl-carrier protein] + H+ + NADPH <-> (R)-3-Hydroxytetradecanoyl-[acyl-carrier protein] + NADP+  (cytosol)
   Genes: WP_071962446.1 or WP_071964171.1 or WP_071964731.1 or WP_071966899.1 or WP_071966941.1

22. 3-hydroxyacyl-[acyl-carrier-protein] dehydratase (n-C14:0), EC 4.2.1.59
   (R)-3-Hydroxytetradecanoyl-[acyl-carrier protein] -> H2O + Trans-Tetradec-2-enoyl-[acyl-carrier protein]  (cytosol)
   Genes: WP_071965575.1 or WP_079274473.1

23. Enoyl-[acyl-carrier-protein] reductase (NADH) (n-C14:0), EC 2.3.1.-
   H+ + NADH + Trans-Tetradec-2-enoyl-[acyl-carrier protein] -> Myristoyl-ACP (n-C14:0ACP) + NAD+  (cytosol)
   Genes: WP_071962051.1

24. 3-oxoacyl-[acyl-carrier-protein] synthase (n-C16:0), EC 2.3.1.86
   H+ + Malonyl-[acyl-carrier protein] + Myristoyl-ACP (n-C14:0ACP) -> 3-Oxohexadecanoyl-[acyl-carrier protein] + Acyl carrier protein + CO2  (cytosol)
   Genes: WP_071965047.1 or WP_071965050.1 or WP_071966635.1 or WP_071967050.1 or WP_071967520.1

25. 3-oxoacyl-[acyl-carrier-protein] reductase (n-C16:0), EC 2.3.1.86
   3-Oxohexadecanoyl-[acyl-carrier protein] + H+ + NADPH <-> R-3-hydroxypalmitoyl-[acyl-carrier protein] + NADP+  (cytosol)
   Genes: WP_071962446.1 or WP_071964171.1 or WP_071964731.1 or WP_071966899.1 or WP_071966941.1

26. 3-hydroxyacyl-[acyl-carrier-protein] dehydratase (n-C16:0), EC 4.2.1.59
   R-3-hydroxypalmitoyl-[acyl-carrier protein] -> H2O + Trans-Hexadec-2-enoyl-[acyl-carrier protein]  (cytosol)
   Genes: WP_071965575.1 or WP_079274473.1

27. Enoyl-[acyl-carrier-protein] reductase (NADH) (n-C16:0), EC 1.3.1.9
   H+ + NADH + Trans-Hexadec-2-enoyl-[acyl-carrier protein] -> NAD+ + Palmitoyl-ACP (n-C16:0ACP)  (cytosol)
   Genes: WP_071962051.1

28. 3-oxoacyl-[acyl-carrier-protein] synthase (n-C18:0), EC 2.3.1.41
   H+ + Malonyl-[acyl-carrier protein] + Palmitoyl-ACP (n-C16:0ACP) -> 3-Oxooctadecanoyl-[acyl-carrier protein] + Acyl carrier protein + CO2  (cytosol)
   Genes: WP_071965047.1 or WP_071965050.1 or WP_071966635.1 or WP_071967050.1 or WP_071967520.1

29. 3-oxoacyl-[acyl-carrier-protein] reductase (n-C18:0), EC 1.1.1.100
   3-Oxooctadecanoyl-[acyl-carrier protein] + H+ + NADPH <-> (R)-3-Hydroxyoctadecanoyl-[acyl-carrier protein] + NADP+  (cytosol)
   Genes: WP_071962446.1 or WP_071964171.1 or WP_071964731.1 or WP_071966899.1 or WP_071966941.1

30. 3-hydroxyacyl-[acyl-carrier-protein] dehydratase (n-C18:0), EC 4.2.1.61
   (R)-3-Hydroxyoctadecanoyl-[acyl-carrier protein] -> H2O + Trans-octadec-2-enoyl-[acyl-carrier protein]  (cytosol)
   Genes: WP_071965575.1 or WP_079274473.1

31. Enoyl-[acyl-carrier-protein] reductase (NADH) (n-C18:0), EC 1.3.1.9
   H+ + NADH + Trans-octadec-2-enoyl-[acyl-carrier protein] -> NAD+ + Octadecanoyl-ACP (n-C18:0ACP)  (cytosol)
   Genes: WP_071962051.1

32. Acyl-[acyl-carrier-protein] synthetase (n-C14:0), EC 6.2.1.20
   Acyl carrier protein + ATP + Tetradecanoate (n-C14:0) -> AMP + Myristoyl-ACP (n-C14:0ACP) + Diphosphate  (cytosol)
   Genes: WP_071963828.1

33. Acyl-[acyl-carrier-protein] synthetase  (n-C14:1), EC 6.2.1.20
   Acyl carrier protein + ATP + Tetradecenoate (n-C14:1) -> AMP + Diphosphate + Cis-tetradec-7-enoyl-[acyl-carrier protein] (n-C14:1)  (cytosol)
   Genes: WP_071963828.1

34. 3-oxoacyl-[acyl-carrier-protein] synthase (n-C16:1), EC 2.3.1.41
   H+ + Malonyl-[acyl-carrier protein] + Cis-tetradec-7-enoyl-[acyl-carrier protein] (n-C14:1) -> 3-oxo-cis-palm-9-eoyl-[acyl-carrier protein] + Acyl carrier protein + CO2  (cytosol)
   Genes: WP_071965047.1 or WP_071965050.1 or WP_071966635.1 or WP_071967050.1 or WP_071967520.1

35. 3-oxoacyl-[acyl-carrier-protein] reductase (n-C16:1), EC 1.1.1.100
   3-oxo-cis-palm-9-eoyl-[acyl-carrier protein] + H+ + NADPH -> (R)-3-hydroxy-cis-palm-9-eoyl-[acyl-carrier protein] + NADP+  (cytosol)
   Genes: WP_071962446.1 or WP_071964171.1 or WP_071964731.1 or WP_071966899.1 or WP_071966941.1

36. 3-hydroxyacyl-[acyl-carrier-protein] dehydratase (n-C16:1), EC 4.2.1.61
   (R)-3-hydroxy-cis-palm-9-eoyl-[acyl-carrier protein] -> H2O + Trans-3-cis-9-palmitoleoyl-[acyl-carrier protein]  (cytosol)
   Genes: WP_071965575.1 or WP_079274473.1

37. Enoyl-[acyl-carrier-protein] reductase (NADH) (n-C16:1), EC 1.3.1.9
   H+ + NADH + Trans-3-cis-9-palmitoleoyl-[acyl-carrier protein] -> Cis-hexadec-9-enoyl-[acyl-carrier protein] (n-C16:1) + NAD+  (cytosol)
   Genes: WP_071962051.1

38. 3-oxoacyl-[acyl-carrier-protein] synthase (n-C18:1), EC 2.3.1.179
   H+ + Cis-hexadec-9-enoyl-[acyl-carrier protein] (n-C16:1) + Malonyl-[acyl-carrier protein] -> 3-oxo-cis-vacc-11-enoyl-[acyl-carrier protein] + Acyl carrier protein + CO2  (cytosol)
   Genes: WP_071965047.1 or WP_071965050.1 or WP_071966635.1 or WP_071967050.1 or WP_071967520.1

39. 3-oxoacyl-[acyl-carrier-protein] reductase (n-C18:1), EC 1.1.1.100
   3-oxo-cis-vacc-11-enoyl-[acyl-carrier protein] + H+ + NADPH -> (R)-3-hydroxy-cis-vacc-11-enoyl-[acyl-carrier protein] + NADP+  (cytosol)
   Genes: WP_071962446.1 or WP_071964171.1 or WP_071964731.1 or WP_071966899.1 or WP_071966941.1

40. 3-hydroxyacyl-[acyl-carrier-protein] dehydratase (n-C18:1), EC 4.2.1.61
   (R)-3-hydroxy-cis-vacc-11-enoyl-[acyl-carrier protein] -> H2O + Trans-3-cis-11-vacceoyl-[acyl-carrier protein]  (cytosol)
   Genes: WP_071965575.1 or WP_079274473.1

41. Enoyl-[acyl-carrier-protein] reductase (NADH) (n-C18:1), EC 1.3.1.9
   H+ + NADH + Trans-3-cis-11-vacceoyl-[acyl-carrier protein] -> NAD+ + Cis-octadec-11-enoyl-[acyl-carrier protein] (n-C18:1)  (cytosol)
   Genes: WP_071962051.1

42. Acyl-[acyl-carrier-protein] synthetase  (n-C16:0), EC 6.2.1.20
   Acyl carrier protein + ATP + Hexadecanoate (n-C16:0) -> AMP + Palmitoyl-ACP (n-C16:0ACP) + Diphosphate  (cytosol)
   Genes: WP_071963828.1

43. Acyl-[acyl-carrier-protein] synthetase  (n-C16:1)
   Acyl carrier protein + ATP + Hexadecenoate (n-C16:1) -> AMP + Cis-hexadec-9-enoyl-[acyl-carrier protein] (n-C16:1) + Diphosphate  (cytosol)
   Genes: WP_071963828.1

44. Acyl-[acyl-carrier-protein] synthetase  (n-C18:1)
   Acyl carrier protein + ATP + Octadecenoate (n-C18:1) -> AMP + Cis-octadec-11-enoyl-[acyl-carrier protein] (n-C18:1) + Diphosphate  (cytosol)
   Genes: WP_071963828.1

45. Acyl-[acyl-carrier-protein] synthetase  (n-C18:0), EC 6.2.1.20
   Acyl carrier protein + ATP + Octadecanoate (n-C18:0) -> AMP + Octadecanoyl-ACP (n-C18:0ACP) + Diphosphate  (cytosol)
   Genes: WP_071963828.1

46. Acyl-[acyl-carrier-protein] synthetase  (n-C12:0), EC 6.2.1.
   Acyl carrier protein + ATP + Dodecanoate (n-C12:0) -> AMP + Dodecanoyl-ACP (n-C12:0ACP) + Diphosphate  (cytosol)
   Genes: WP_071963828.1

47. Acyl-[acyl-carrier-protein] synthetase  (n-C10:0), EC 6.2.1.20
   Acyl carrier protein + ATP + Decanoate (n-C10:0) -> AMP + Decanoyl-ACP (n-C10:0ACP) + Diphosphate  (cytosol)
   Genes: WP_071963828.1

48. Acyl-[acyl-carrier-protein] synthetase  (n-C8:0), EC 6.2.1.
   Acyl carrier protein + ATP + Octanoate (n-C8:0) -> AMP + Octanoyl-ACP (n-C8:0ACP) + Diphosphate  (cytosol)
   Genes: WP_071963828.1

49. Fatty-acyl-ACP hydrolase, EC 3.1.2.21
   H2O + Octanoyl-ACP (n-C8:0ACP) -> Acyl carrier protein + H+ + Octanoate (n-C8:0)  (cytosol)

50. Trans-2-decenoyl-ACP isomerase
   Trans-Dec-2-enoyl-[acyl-carrier protein] <-> Cis-dec-3-enoyl-[acyl-carrier protein] (n-C10:1)  (cytosol)
   Genes: WP_071965575.1 or WP_079274473.1

51. 3-oxoacyl-[acyl-carrier-protein] synthase (n-C12:1), EC 2.3.1.41
   Cis-dec-3-enoyl-[acyl-carrier protein] (n-C10:1) + H+ + Malonyl-[acyl-carrier protein] -> 3-oxo-cis-dodec-5-enoyl-[acyl-carrier protein] + Acyl carrier protein + CO2  (cytosol)
   Genes: WP_071965047.1 or WP_071965050.1 or WP_071966635.1 or WP_071967050.1 or WP_071967520.1

52. 3-oxoacyl-[acyl-carrier-protein] reductase (n-C12:1), EC 1.1.1.100
   3-oxo-cis-dodec-5-enoyl-[acyl-carrier protein] + H+ + NADPH -> (R)-3-hydroxy-cis-dodec-5-enoyl-[acyl-carrier protein] + NADP+  (cytosol)
   Genes: WP_071962446.1 or WP_071964171.1 or WP_071964731.1 or WP_071966899.1 or WP_071966941.1

53. 3-hydroxyacyl-[acyl-carrier-protein] dehydratase (n-C12:1), EC 4.2.1.61
   (R)-3-hydroxy-cis-dodec-5-enoyl-[acyl-carrier protein] -> H2O + Trans-3-cis-5-dodecenoyl-[acyl-carrier protein]  (cytosol)
   Genes: WP_071965575.1 or WP_079274473.1

54. Enoyl-[acyl-carrier-protein] reductase (NADH) (n-C12:1), EC 1.3.1.9
   H+ + NADH + Trans-3-cis-5-dodecenoyl-[acyl-carrier protein] -> Cis-dodec-5-enoyl-[acyl-carrier protein] (n-C12:1) + NAD+  (cytosol)
   Genes: WP_071962051.1

55. 3-oxoacyl-[acyl-carrier-protein] synthase (n-C14:1), EC 2.3.1.41
   Cis-dodec-5-enoyl-[acyl-carrier protein] (n-C12:1) + H+ + Malonyl-[acyl-carrier protein] -> 3-oxo-cis-myristol-7-eoyl-[acyl-carrier protein] + Acyl carrier protein + CO2  (cytosol)
   Genes: WP_071965047.1 or WP_071965050.1 or WP_071966635.1 or WP_071967050.1 or WP_071967520.1

56. 3-oxoacyl-[acyl-carrier-protein] reductase (n-C14:1), EC 1.1.1.100
   3-oxo-cis-myristol-7-eoyl-[acyl-carrier protein] + H+ + NADPH -> (R)-3-hydroxy-cis-myristol-7-eoyl-[acyl-carrier protein] + NADP+  (cytosol)
   Genes: WP_071962446.1 or WP_071964171.1 or WP_071964731.1 or WP_071966899.1 or WP_071966941.1

57. 3-hydroxyacyl-[acyl-carrier-protein] dehydratase (n-C14:1), EC 4.2.1.61
   (R)-3-hydroxy-cis-myristol-7-eoyl-[acyl-carrier protein] -> H2O + Trans-3-cis-7-myristoleoyl-[acyl-carrier protein]  (cytosol)
   Genes: WP_071965575.1 or WP_079274473.1

58. Enoyl-[acyl-carrier-protein] reductase (NADH) (n-C14:1), EC 1.3.1.9
   H+ + NADH + Trans-3-cis-7-myristoleoyl-[acyl-carrier protein] -> NAD+ + Cis-tetradec-7-enoyl-[acyl-carrier protein] (n-C14:1)  (cytosol)
   Genes: WP_071962051.1

59. D-alanine-D-alanine ligase (reversible), EC 6.3.2.4
   2 D-Alanine + ATP <-> ADP + D-Alanyl-D-alanine + H+ + Phosphate  (cytosol)
   Genes: WP_071961643.1 or WP_071963502.1 or WP_071967698.1

60. UDP-N-acetylmuramoyl-L-alanyl-D-glutamyl-meso-2,6-diaminopimeloyl-D-alanyl-D-alanine synthetase, EC 6.3.2.10
   D-Alanyl-D-alanine + ATP + UDP-N-acetylmuramoyl-L-alanyl-D-gamma-glutamyl-meso-2,6-diaminopimelate -> ADP + H+ + Phosphate + UDP-N-acetylmuramoyl-L-alanyl-D-glutamyl-meso-2,6-diaminopimeloyl-D-alanyl-D-alanine  (cytosol)
   Genes: WP_071963481.1

61. Phospho-N-acetylmuramoyl-pentapeptide-transferase (meso-2,6-diaminopimelate), EC 2.7.8.13
   Undecaprenyl phosphate + UDP-N-acetylmuramoyl-L-alanyl-D-glutamyl-meso-2,6-diaminopimeloyl-D-alanyl-D-alanine -> Undecaprenyl-diphospho-N-acetylmuramoyl-L-alanyl-D-glutamyl-meso-2,6-diaminopimeloyl-D-alanyl-D-alanine + UMP  (cytosol)
   Genes: WP_071963482.1

62. UDP-N-acetylglucosamine-N-acetylmuramyl-(pentapeptide)pyrophosphoryl-undecaprenol N-acetylglucosamine transferase, EC 2.4.1.227
   UDP-N-acetyl-D-glucosamine + Undecaprenyl-diphospho-N-acetylmuramoyl-L-alanyl-D-glutamyl-meso-2,6-diaminopimeloyl-D-alanyl-D-alanine -> H+ + Undecaprenyl-diphospho-N-acetylmuramoyl-(N-acetylglucosamine)-L-ala-D-glu-meso-2,6-diaminopimeloyl-D-ala-D-ala + UDP  (cytosol)
   Genes: WP_071963152.1 or WP_071963485.1

63. PBP substrate translocator
   Undecaprenyl-diphospho-N-acetylmuramoyl-(N-acetylglucosamine)-L-ala-D-glu-meso-2,6-diaminopimeloyl-D-ala-D-ala [cytosol] <-> Undecaprenyl-diphospho-N-acetylmuramoyl-(N-acetylglucosamine)-L-ala-D-glu-meso-2,6-diaminopimeloyl-D-ala-D-ala [extracellular space]
   Genes: WP_071964752.1

64. Murein polymerizing transglycosylase 2 (three linked units)
   Two linked disacharide pentapeptide murein units (uncrosslinked, middle of chain) + Undecaprenyl-diphospho-N-acetylmuramoyl-(N-acetylglucosamine)-L-ala-D-glu-meso-2,6-diaminopimeloyl-D-ala-D-ala -> H+ + Three linked disacharide pentapeptide murein units (uncrosslinked, middle of chain) + Undecaprenyl diphosphate  (extracellular space)
   Genes: WP_071963881.1

65. Murein crosslinking transpeptidase 1A:(A2pm->D-ala) (periplasm)
   Three linked disacharide pentapeptide murein units (uncrosslinked, middle of chain) -> 2 D-Alanine + Three disacharide linked murein units (pentapeptide crosslinked tetrapeptide (A2pm->D-ala) tetrapeptide corsslinked tetrapeptide (A2pm->D-ala)) (middle of chain)  (extracellular space)
   Genes: WP_071963881.1

66. Murein D,D-carboxypeptidase (murein5px4px4p) (periplasm), EC 3.4.16.4
   H2O + Three disacharide linked murein units (pentapeptide crosslinked tetrapeptide (A2pm->D-ala) tetrapeptide corsslinked tetrapeptide (A2pm->D-ala)) (middle of chain) -> D-Alanine + Three disacharide linked murein units (tetrapeptide crosslinked tetrapeptide (A2pm->D-ala) & tetrapeptide corsslinked tetrapeptide (A2pm->D-ala)) (middle of chain)  (extracellular space)
   Genes: WP_079273980.1

67. Murein polymerizing transglycosylase
   2 Undecaprenyl-diphospho-N-acetylmuramoyl-(N-acetylglucosamine)-L-ala-D-glu-meso-2,6-diaminopimeloyl-D-ala-D-ala -> 2 H+ + Two linked disacharide pentapeptide murein units (uncrosslinked, middle of chain) + 2 Undecaprenyl diphosphate  (extracellular space)
   Genes: WP_071963881.1

68. Murein crosslinking transpeptidase 1A:(A2pm->D-ala) (periplasm)
   Two linked disacharide pentapeptide murein units (uncrosslinked, middle of chain) -> D-Alanine + Two disacharide linked murein units, pentapeptide crosslinked tetrapeptide (A2pm->D-ala) (middle of chain)  (extracellular space)
   Genes: WP_071963881.1

69. Murein D,D-carboxypeptidase (murein5px4p) (periplasm), EC 3.4.16.4
   H2O + Two disacharide linked murein units, pentapeptide crosslinked tetrapeptide (A2pm->D-ala) (middle of chain) -> D-Alanine + Two disacharide linked murein units, tetrapeptide corsslinked tetrapeptide (A2pm->D-ala) (middle of chain)  (extracellular space)
   Genes: WP_079273980.1

70. Murein crosslinking transpeptidase 1B:(A2pm->A2pm) (periplasm)
   Two linked disacharide pentapeptide murein units (uncrosslinked, middle of chain) -> D-Alanyl-D-alanine + Two disacharide linked murein units, pentapeptide corsslinked tripeptide (A2pm->A2pm) (middle of chain)  (extracellular space)
   Genes: WP_071963881.1

71. Murein D,D-carboxypeptidase (murein5p5p) (periplasm), EC 3.4.16.4
   H2O + Two linked disacharide pentapeptide murein units (uncrosslinked, middle of chain) -> D-Alanine + Two linked disacharide pentapeptide and tetrapeptide murein units (uncrosslinked, middle of chain)  (extracellular space)
   Genes: WP_079273980.1

72. Murein D,D-carboxypeptidase (murein5p4p) (periplasm), EC 3.4.16.4
   H2O + Two linked disacharide pentapeptide and tetrapeptide murein units (uncrosslinked, middle of chain) -> D-Alanine + Two linked disacharide tetrapeptide murein units (uncrosslinked, middle of chain)  (extracellular space)
   Genes: WP_079273980.1

73. Ethanolamine ammonia-lyase, EC 4.3.1.7
   Ethanolamine -> Acetaldehyde + Ammonium  (cytosol)

74. Fatty-acid-CoA ligase (decanoate transport via vectoral Co-A coupling)
   ATP [cytosol] + CoA [cytosol] + Decanoate (n-C10:0) [periplasm] + H+ [periplasm] -> AMP [cytosol] + Decanoyl-CoA (n-C10:0CoA) [cytosol] + H+ [cytosol] + Diphosphate [cytosol]
   Genes: WP_071962450.1 or WP_071962464.1 or WP_071963828.1 or WP_071964493.1 or WP_071964837.1 or WP_071965064.1 or WP_071966320.1

75. Fatty-acid-CoA thioesterase (decanoate), EC 3.1.2.2
   Decanoyl-CoA (n-C10:0CoA) + H2O -> CoA + Decanoate (n-C10:0) + H+  (cytosol)

76. Fatty-acid-CoA ligase (dodecanoate transport via vectoral Co-A coupling)
   ATP [cytosol] + CoA [cytosol] + Dodecanoate (n-C12:0) [periplasm] + H+ [periplasm] -> AMP [cytosol] + Dodecanoyl-CoA (n-C12:0CoA) [cytosol] + H+ [cytosol] + Diphosphate [cytosol]
   Genes: WP_071962450.1 or WP_071962464.1 or WP_071963828.1 or WP_071964493.1 or WP_071964837.1 or WP_071965064.1 or WP_071966320.1

77. Fatty-acid-CoA ligase (tetradecanoate transport via vectoral Co-A coupling)
   ATP [cytosol] + CoA [cytosol] + H+ [periplasm] + Tetradecanoate (n-C14:0) [periplasm] -> AMP [cytosol] + H+ [cytosol] + Diphosphate [cytosol] + Tetradecanoyl-CoA (n-C14:0CoA) [cytosol]
   Genes: WP_071962450.1 or WP_071962464.1 or WP_071963828.1 or WP_071964493.1 or WP_071964837.1 or WP_071965064.1 or WP_071966320.1

78. Fatty-acid-CoA thioesterase (tetradecanoate), EC 3.1.2.2
   H2O + Tetradecanoyl-CoA (n-C14:0CoA) -> CoA + H+ + Tetradecanoate (n-C14:0)  (cytosol)
   Genes: WP_071965352.1

79. Fatty-acid-CoA ligase (tetradecenoate transport via vectoral Co-A coupling)
   ATP [cytosol] + CoA [cytosol] + H+ [periplasm] + Tetradecenoate (n-C14:1) [periplasm] -> AMP [cytosol] + H+ [cytosol] + Diphosphate [cytosol] + Tetradecenoyl-CoA (n-C14:1CoA) [cytosol]
   Genes: WP_071962464.1 or WP_071963828.1 or WP_071964493.1 or WP_071964837.1 or WP_071965064.1 or WP_071966320.1

80. Fatty-acid-CoA ligase (hexadecanoate transport via vectoral Co-A coupling)
   ATP [cytosol] + CoA [cytosol] + H+ [periplasm] + Hexadecanoate (n-C16:0) [periplasm] -> AMP [cytosol] + H+ [cytosol] + Palmitoyl-CoA (n-C16:0CoA) [cytosol] + Diphosphate [cytosol]
   Genes: WP_071962450.1 or WP_071962464.1 or WP_071963828.1 or WP_071964493.1 or WP_071964837.1 or WP_071965064.1 or WP_071966320.1

81. Fatty-acid-CoA thioesterase (hexadecanoate), EC 3.1.2.22
   H2O + Palmitoyl-CoA (n-C16:0CoA) -> CoA + H+ + Hexadecanoate (n-C16:0)  (cytosol)
   Genes: WP_071965352.1

82. Fatty-acid-CoA ligase (hexadecenoate transport via vectoral Co-A coupling)
   ATP [cytosol] + CoA [cytosol] + H+ [periplasm] + Hexadecenoate (n-C16:1) [periplasm] -> AMP [cytosol] + H+ [cytosol] + Hexadecenoyl-CoA (n-C16:1CoA) [cytosol] + Diphosphate [cytosol]
   Genes: WP_071962464.1 or WP_071963828.1 or WP_071964493.1 or WP_071964837.1 or WP_071965064.1 or WP_071966320.1

83. Fatty-acid-CoA thioesterase (hexadecenoate)
   H2O + Hexadecenoyl-CoA (n-C16:1CoA) -> CoA + H+ + Hexadecenoate (n-C16:1)  (cytosol)
   Genes: WP_071965352.1

84. Fatty-acid-CoA ligase (octadecanoate transport via vectoral Co-A coupling)
   ATP [cytosol] + CoA [cytosol] + H+ [periplasm] + Octadecanoate (n-C18:0) [periplasm] -> AMP [cytosol] + H+ [cytosol] + Diphosphate [cytosol] + Stearoyl-CoA (n-C18:0CoA) [cytosol]
   Genes: WP_071962464.1 or WP_071963828.1 or WP_071964493.1 or WP_071964837.1 or WP_071965064.1 or WP_071966320.1

85. Fatty-acid-CoA ligase (octadecenoate transport via vectoral Co-A coupling)
   ATP [cytosol] + CoA [cytosol] + H+ [periplasm] + Octadecenoate (n-C18:1) [periplasm] -> AMP [cytosol] + H+ [cytosol] + Octadecenoyl-CoA (n-C18:1CoA) [cytosol] + Diphosphate [cytosol]
   Genes: WP_071962464.1 or WP_071963828.1 or WP_071964493.1 or WP_071964837.1 or WP_071965064.1 or WP_071966320.1

86. Fatty-acid-CoA ligase (hexanoate transport via vectoral Co-A coupling)
   ATP [cytosol] + CoA [cytosol] + H+ [periplasm] + Hexanoate (n-C6:0) [periplasm] -> AMP [cytosol] + H+ [cytosol] + Hexanoyl-CoA (n-C6:0CoA) [cytosol] + Diphosphate [cytosol]
   Genes: WP_071962450.1 or WP_071962464.1 or WP_071963828.1 or WP_071964493.1 or WP_071964837.1 or WP_071965064.1 or WP_071966320.1

87. Fatty-acid-CoA ligase (octanoate transport via vectoral Co-A coupling)
   ATP [cytosol] + CoA [cytosol] + H+ [periplasm] + Octanoate (n-C8:0) [periplasm] -> AMP [cytosol] + H+ [cytosol] + Octanoyl-CoA (n-C8:0CoA) [cytosol] + Diphosphate [cytosol]
   Genes: WP_071962450.1 or WP_071962464.1 or WP_071963828.1 or WP_071964493.1 or WP_071964837.1 or WP_071965064.1 or WP_071966320.1

88. Fatty-acid-CoA thioesterase (octanoate)
   H2O + Octanoyl-CoA (n-C8:0CoA) -> CoA + H+ + Octanoate (n-C8:0)  (cytosol)

89. Glucosamine-1-phosphate N-acetyltransferase, EC 2.3.1.157
   Acetyl-CoA + D-Glucosamine 1-phosphate -> N-Acetyl-D-glucosamine 1-phosphate + CoA + H+  (cytosol)
   Genes: WP_071964929.1 or WP_071965417.1

90. UDP-N-acetylglucosamine diphosphorylase, EC 2.7.7.23
   N-Acetyl-D-glucosamine 1-phosphate + H+ + UTP -> Diphosphate + UDP-N-acetyl-D-glucosamine  (cytosol)
   Genes: WP_071964929.1 or WP_071965417.1

91. UDP-N-acetylglucosamine 1-carboxyvinyltransferase, EC 2.5.1.7
   Phosphoenolpyruvate + UDP-N-acetyl-D-glucosamine -> Phosphate + UDP-N-acetyl-3-O-(1-carboxyvinyl)-D-glucosamine  (cytosol)
   Genes: WP_071961970.1 or WP_071963382.1

92. UDP-N-acetylenolpyruvoylglucosamine reductase, EC 1.3.1.98
   H+ + NADPH + UDP-N-acetyl-3-O-(1-carboxyvinyl)-D-glucosamine -> NADP+ + UDP-N-acetylmuramate  (cytosol)

93. UDP-N-acetylmuramoyl-L-alanine synthetase, EC 6.3.2.8
   L-Alanine + ATP + UDP-N-acetylmuramate -> ADP + H+ + Phosphate + UDP-N-acetylmuramoyl-L-alanine  (cytosol)
   Genes: WP_071963999.1

94. UDP-N-acetylmuramoyl-L-alanyl-D-glutamate synthetase, EC 6.3.2.9
   ATP + D-Glutamate + UDP-N-acetylmuramoyl-L-alanine -> ADP + H+ + Phosphate + UDP-N-acetylmuramoyl-L-alanyl-D-glutamate  (cytosol)
   Genes: WP_071963483.1

95. UDP-N-acetylmuramoyl-L-alanyl-D-glutamyl-meso-2,6-diaminopimelate synthetase, EC 6.3.2.13
   Meso-2,6-Diaminoheptanedioate + ATP + UDP-N-acetylmuramoyl-L-alanyl-D-glutamate -> ADP + H+ + Phosphate + UDP-N-acetylmuramoyl-L-alanyl-D-gamma-glutamyl-meso-2,6-diaminopimelate  (cytosol)
   Genes: WP_071963798.1 or WP_071966812.1

96. UTP-glucose-1-phosphate uridylyltransferase (irreversible), EC 2.7.7.9
   D-Glucose 1-phosphate + H+ + UTP -> Diphosphate + UDPglucose  (cytosol)
   Genes: WP_071966928.1

97. UDPglucose 6-dehydrogenase, EC 1.1.1.22
   H2O + 2 NAD+ + UDPglucose -> 3 H+ + 2 NADH + UDP-D-glucuronate  (cytosol)
   Genes: WP_071964499.1 or WP_071965348.1

98. Glutamine-fructose-6-phosphate transaminase, EC 2.6.1.16
   D-Fructose 6-phosphate + L-Glutamine -> D-Glucosamine 6-phosphate + L-Glutamate  (cytosol)
   Genes: WP_071961758.1 or WP_071964523.1 or WP_071965802.1

99. Glutamate racemase, EC 5.1.1.3
   D-Glutamate <-> L-Glutamate  (cytosol)
   Genes: WP_071963223.1

100. Murein D,D-carboxypeptidase (murein5p3p) (periplasm), EC 3.4.16.4
   H2O + Two linked disacharide pentapeptide and tripeptide murein units (uncrosslinked, middle of chain) -> D-Alanine + Two linked disacharide tetrapeptide and tripeptide murein units (uncrosslinked, middle of chain)  (extracellular space)
   Genes: WP_079273980.1

101. Myo-inositol 1-phosphatase, EC 3.1.3.25
   H2O + 1D-myo-Inositol 1-phosphate -> Myo-Inositol + Phosphate  (cytosol)
   Genes: WP_071961698.1 or WP_071963230.1 or WP_071966337.1

102. DTDP-4-dehydrorhamnose reductase, EC 1.1.1.133
   DTDP-4-dehydro-6-deoxy-L-mannose + H+ + NADPH -> DTDP-L-rhamnose + NADP+  (cytosol)
   Genes: WP_071966922.1

103. Undecaprenyl-diphosphatase
   H2O + Undecaprenyl diphosphate -> H+ + Phosphate + Undecaprenyl phosphate  (cytosol)
   Genes: WP_071962191.1 or WP_071966752.1 or WP_071966881.1 or WP_079273975.1 or WP_079273976.1

104. GDP-mannose phyrophosphatase, EC 3.6.1.21
   GDP-D-mannose + H2O -> GMP + 2 H+ + D-Mannose 1-phosphate  (cytosol)

105. Mannose-1-phosphate guanylyltransferase (GDP), EC 2.7.7.22
   GDP + H+ + D-Mannose 1-phosphate -> GDP-D-mannose + Phosphate  (cytosol)
   Genes: WP_071964894.1 or WP_071966818.1